A KEGG organism pathway
Organism: Flammeovirga kamogawensis (Prokaryotes > Bacteria > Bacteroidota > Flammeovirga)
The steps and any description are KEGG's general ones. This genome's genes are matched to them by orthology.

[Reactions]
- (S)-3-Hydroxyhexadecanoyl-CoA <=> 3-Oxopalmitoyl-CoA. (S)-3-Hydroxyhexadecanoyl-CoA + NAD+ <=> 3-Oxopalmitoyl-CoA + NADH + H+ (R04737, EC 1.1.1.35). Catalysed by 3-hydroxyacyl-CoA dehydrogenase: KM029_14135.
- 3-Oxopalmitoyl-CoA <=> Tetradecanoyl-CoA + Acetyl-CoA. Tetradecanoyl-CoA + Acetyl-CoA <=> CoA + 3-Oxopalmitoyl-CoA (R03991, EC 2.3.1.16). Catalysed by acetyl-CoA acyltransferase: KM029_14140.
- (S)-3-Hydroxytetradecanoyl-CoA <=> 3-Oxotetradecanoyl-CoA. (S)-3-Hydroxytetradecanoyl-CoA + NAD+ <=> 3-Oxotetradecanoyl-CoA + NADH (R04739, EC 1.1.1.35). Catalysed by 3-hydroxyacyl-CoA dehydrogenase: KM029_14135.
- 3-Oxotetradecanoyl-CoA <=> Lauroyl-CoA + Acetyl-CoA. Lauroyl-CoA + Acetyl-CoA <=> CoA + 3-Oxotetradecanoyl-CoA (R03858, EC 2.3.1.16). Catalysed by acetyl-CoA acyltransferase: KM029_14140.
- (S)-3-Hydroxydodecanoyl-CoA <=> 3-Oxododecanoyl-CoA. (S)-3-Hydroxydodecanoyl-CoA + NAD+ <=> 3-Oxododecanoyl-CoA + NADH + H+ (R04741, EC 1.1.1.35). Catalysed by 3-hydroxyacyl-CoA dehydrogenase: KM029_14135.
- 3-Oxododecanoyl-CoA <=> Decanoyl-CoA + Acetyl-CoA. Decanoyl-CoA + Acetyl-CoA <=> CoA + 3-Oxododecanoyl-CoA (R04742, EC 2.3.1.16). Catalysed by acetyl-CoA acyltransferase: KM029_14140.
- (S)-Hydroxydecanoyl-CoA <=> 3-Oxodecanoyl-CoA. (S)-Hydroxydecanoyl-CoA + NAD+ <=> 3-Oxodecanoyl-CoA + NADH + H+ (R04743, EC 1.1.1.35). Catalysed by 3-hydroxyacyl-CoA dehydrogenase: KM029_14135.
- 3-Oxodecanoyl-CoA <=> Octanoyl-CoA + Acetyl-CoA. Octanoyl-CoA + Acetyl-CoA <=> CoA + 3-Oxodecanoyl-CoA (R03778, EC 2.3.1.16). Catalysed by acetyl-CoA acyltransferase: KM029_14140.
- (S)-3-Hydroxyoctanoyl-CoA <=> 3-Oxooctanoyl-CoA. (S)-3-Hydroxyoctanoyl-CoA + NAD+ <=> 3-Oxooctanoyl-CoA + NADH + H+ (R04745, EC 1.1.1.35). Catalysed by 3-hydroxyacyl-CoA dehydrogenase: KM029_14135.
- 3-Oxooctanoyl-CoA <=> Hexanoyl-CoA + Acetyl-CoA. Hexanoyl-CoA + Acetyl-CoA <=> CoA + 3-Oxooctanoyl-CoA (R04747, EC 2.3.1.16). Catalysed by acetyl-CoA acyltransferase: KM029_14140.
- Hexanoyl-CoA => trans-Hex-2-enoyl-CoA. Hexanoyl-CoA + FAD <=> trans-Hex-2-enoyl-CoA + FADH2 (R04751, EC 1.3.8.1). Catalysed by butyryl-CoA dehydrogenase: KM029_14540.
- (S)-Hydroxyhexanoyl-CoA <=> 3-Oxohexanoyl-CoA. (S)-Hydroxyhexanoyl-CoA + NAD+ <=> 3-Oxohexanoyl-CoA + NADH + H+ (R04748, EC 1.1.1.35). Catalysed by 3-hydroxyacyl-CoA dehydrogenase: KM029_14135.
- 3-Oxohexanoyl-CoA <=> Butanoyl-CoA + Acetyl-CoA. Acetyl-CoA + Butanoyl-CoA <=> CoA + 3-Oxohexanoyl-CoA (R01177, EC 2.3.1.16, 2.3.1.9). Catalysed by acetyl-CoA C-acetyltransferase: KM029_00895; acetyl-CoA acyltransferase: KM029_14140.
- Butanoyl-CoA => Crotonoyl-CoA. Butanoyl-CoA + FAD <=> FADH2 + Crotonoyl-CoA (R01175, EC 1.3.8.1). Catalysed by butyryl-CoA dehydrogenase: KM029_14540.
- (S)-3-Hydroxybutanoyl-CoA <=> Acetoacetyl-CoA. (S)-3-Hydroxybutanoyl-CoA + NAD+ <=> Acetoacetyl-CoA + NADH + H+ (R01975, EC 1.1.1.35). Catalysed by 3-hydroxyacyl-CoA dehydrogenase: KM029_14135.
- Acetoacetyl-CoA <=> Acetyl-CoA. 2 Acetyl-CoA <=> CoA + Acetoacetyl-CoA (R00238, EC 2.3.1.16, 2.3.1.9). Catalysed by acetyl-CoA C-acetyltransferase: KM029_00895; acetyl-CoA acyltransferase: KM029_14140.
- Hexadecanoic acid <=> Palmitoyl-CoA. ATP + Hexadecanoic acid + CoA <=> AMP + Palmitoyl-CoA + Diphosphate (R01280, EC 6.2.1.3). Catalysed by long-chain-fatty-acid---CoA ligase: KM029_06300, KM029_07110, KM029_08840, KM029_11765, KM029_24450.
- Glutaryl-CoA => Crotonoyl-CoA. Glutaryl-CoA + FAD <=> FADH2 + Crotonoyl-CoA + CO2 (R02487, EC 1.3.8.6). Catalysed by glutaryl-CoA dehydrogenase: KM029_02055.
- Aldehyde <=> Fatty acid. Aldehyde + NAD+ + H2O <=> Fatty acid + NADH + H+ (R00631, EC 1.2.1.3). Catalysed by aldehyde dehydrogenase (NAD+): KM029_12610.

This pathway is Fatty acid degradation - Flammeovirga kamogawensis.
KEGG pathway fka00071
Class: Metabolism > Lipid metabolism

[Modules complete in this genome]
- beta-Oxidation, acyl-CoA synthesis (M00086)
